One subsystem of Gut microbiome atlas model msp_0613, a genome-scale metabolic model of unclassified Catabacter (metagenomic species pangenome msp_0613): 4 reactions.
The model file names no subsystems; reactions are grouped by the subsystem or pathway that their identifiers have in BiGG, VMH, KEGG or MetaCyc, so a group may be only a fragment of its pathway.

1. 3'-Phospho-5'-adenylyl sulfate 3'(2')-phosphohydrolase, EC 3.1.3.7
   H2O + 3-phosphoadenylylsulfate => Phosphate + H+ + APS  (cytosol)

2. Sulfur:oxygen oxidoreductase, EC 1.13.11.18
   H2O + O2 + S => H+ + Sulfite  (cytosol)

3. Sulfite:oxygen oxidoreductase, EC 1.8.3.1
   H2O + O2 + Sulfite => H2O2 + Sulfate + H+  (cytosol)

4. hydrogen-sulfide:NADP+ oxidoreductase, EC 1.8.1.2, 1.8.2.2
   3 NADPH + 4 H+ + Sulfite => 3 H2O + 3 NADP + H2S  (cytosol)

Subsystem: Sulfur metabolism